EMBL GEMs Pedobacter luteus DSM 22385: Histidine metabolism
Organism: Pedobacter luteus DSM 22385
11 reactions and 10 genes.
The model file names no subsystems; reactions are grouped by the subsystem or pathway that their identifiers have in BiGG, VMH, KEGG or MetaCyc, so a group may be only a fragment of its pathway.

- Allantoate + H2O <=> (-)-Ureidoglycolate + Urea in the cytosol. Allantoate amidinohydrolase  reversible (EC 3.5.3.4), no gene assigned.
- ATP + Alpha-D-Ribose 5-phosphate <=> AMP + H+ + 5-Phospho-alpha-D-ribose 1-diphosphate in the cytosol. Phosphoribosylpyrophosphate synthetase (EC 2.7.6.1), encoded by WP_079703548.1.
- ATP + 5-Phospho-alpha-D-ribose 1-diphosphate => Diphosphate + 1-(5-Phosphoribosyl)-ATP in the cytosol. ATP phosphoribosyltransferase (EC 2.4.2.17), encoded by WP_079703768.1.
- H2O + 1-(5-Phosphoribosyl)-ATP => H+ + Diphosphate + 1-(5-Phosphoribosyl)-AMP in the cytosol. Phosphoribosyl-ATP pyrophosphatase (EC 3.6.1.31), encoded by WP_079703769.1 or WP_079703774.1.
- H2O + 1-(5-Phosphoribosyl)-AMP => 1-(5-Phosphoribosyl)-5-[(5-phosphoribosylamino)methylideneamino]imidazole-4-carboxamide in the cytosol. Phosphoribosyl-AMP cyclohydrolase (EC 3.5.4.19), encoded by WP_079703769.1 or WP_079703774.1.
- 1-(5-Phosphoribosyl)-5-[(5-phosphoribosylamino)methylideneamino]imidazole-4-carboxamide <=> 5-[(5-phospho-1-deoxyribulos-1-ylamino)methylideneamino]-1-(5-phosphoribosyl)imidazole-4-carboxamide in the cytosol. 1-(5-phosphoribosyl)-5-[(5-phosphoribosylamino)methylideneamino)imidazole-4-carboxamide isomerase (EC 5.3.1.16), encoded by WP_079703773.1.
- L-Glutamine + 5-[(5-phospho-1-deoxyribulos-1-ylamino)methylideneamino]-1-(5-phosphoribosyl)imidazole-4-carboxamide => 5-Amino-1-(5-Phospho-D-ribosyl)imidazole-4-carboxamide + D-erythro-1-(Imidazol-4-yl)glycerol 3-phosphate + L-Glutamate + H+ in the cytosol. Imidazole-glycerol-3-phosphate synthase (EC 4.1.3.-), encoded by WP_079703893.1 or WP_079704063.1.
- D-erythro-1-(Imidazol-4-yl)glycerol 3-phosphate => H2O + 3-(Imidazol-4-yl)-2-oxopropyl phosphate in the cytosol. Imidazoleglycerol-phosphate dehydratase (EC 4.2.1.19), encoded by WP_079703771.1.
- L-Glutamate + 3-(Imidazol-4-yl)-2-oxopropyl phosphate => 2-Oxoglutarate + L-Histidinol phosphate in the cytosol. Histidinol-phosphate transaminase (EC 2.6.1.9), encoded by WP_079703770.1.
- H2O + L-Histidinol phosphate => L-Histidinol + Phosphate in the cytosol. Histidinol-phosphatase (EC 3.1.3.15), encoded by WP_079701169.1 or WP_079703771.1.
- H2O + L-Histidinol + 2 NAD+ => 3 H+ + L-Histidine + 2 NADH in the cytosol. Histidinol dehydrogenase (EC 1.1.1.23), encoded by WP_079703769.1.

Genes: WP_079703768.1, WP_079703769.1, WP_079701169.1, WP_079703771.1, WP_079703770.1, WP_079703893.1, WP_079704063.1, WP_079703774.1, WP_079703773.1, WP_079703548.1